Organism: Pelobium manganitolerans. Proteins placed by automatic annotation (unreviewed entries).

Sub-pathway: 3-deoxy-D-manno-octulosonate from D-ribulose 5-phosphate
Step 2 of 3: 3-deoxy-8-phosphooctulonate synthase (EC 2.5.1.55). Genes: BCY91_08035 (A0A419S4I1)
  D-arabinose 5-phosphate + phosphoenolpyruvate + H2O = 3-deoxy-alpha-D-manno-2-octulosonate-8-phosphate + phosphate [RHEA:14053]

Pathway: 3-deoxy-D-manno-octulosonate biosynthesis (carbohydrate biosynthesis) in Pelobium manganitolerans.
